Glycine biosynthesis in Mycoplasma todarodis

Class: Amino-acid biosynthesis. Proteins placed by automatic annotation (unreviewed entries).

Sub-pathway: glycine from L-serine
Step 1 of 1: glycine hydroxymethyltransferase (EC 2.1.2.1). Genes: glyA (C4B25_04560, A0A4R0XS02)
  (6R)-5,10-methylene-5,6,7,8-tetrahydrofolate + glycine + H2O = (6S)-5,6,7,8-tetrahydrofolate + L-serine [RHEA:15481]
